FAD biosynthesis in Anaerotruncus massiliensis (ex Liu et al. 2021)

Class: Cofactor biosynthesis. Proteins placed by automatic annotation (unreviewed entries).

Sub-pathway: FAD from FMN
Step 1 of 1: FAD synthase (EC 2.7.7.2); riboflavin kinase (EC 2.7.1.26). Genes: ribF (D4A47_11840, A0A498CJM8)
  FMN + ATP + H(+) = FAD + diphosphate [RHEA:17237]
  riboflavin + ATP = FMN + ADP + H(+) [RHEA:14357]
